Trehalose biosynthesis in Persicitalea jodogahamensis

Class: Glycan biosynthesis. Proteins placed by automatic annotation (unreviewed entries).

Other members. Genes: GCM10007390_31060 (A0A8J3GB47)
